Dimethylallyl diphosphate biosynthesis in Corynebacterium frankenforstense DSM 45800

Class: Isoprenoid biosynthesis. Proteins placed by automatic annotation (unreviewed entries).

Sub-pathway: dimethylallyl diphosphate from isopentenyl diphosphate
Step 1 of 1: isopentenyl-diphosphate Delta-isomerase (EC 5.3.3.2). Genes: idi (CFRA_08770, A0A1L7CTY6)
  isopentenyl diphosphate = dimethylallyl diphosphate [RHEA:23284]
